# Spliceosome - Tympanuchus pallidicinctus (lesser prairie-chicken)
KEGG pathway tpai03040
Organism: Tympanuchus pallidicinctus (lesser prairie-chicken) (Eukaryotes > Animals > Birds > Galliformes)
Derived from the reference map by orthology, which does not show that the pathway is active here.
Class: Genetic Information Processing > Transcription

After transcription, eukaryotic mRNA precursors contain protein-coding exons and noncoding introns. In the following splicing, introns are excised and exons are joined by a macromolecular complex, the spliceosome. The standard spliceosome is made up of five small nuclear ribonucleoproteins (snRNPs), U1, U2, U4, U5, and U6 snRNPs, and several spliceosome-associated proteins (SAPs). Spliceosomes are not a simple stable complex, but a dynamic family of particles that assemble on the mRNA precursor and help fold it into a conformation that allows transesterification to proceed. Various spliceosome forms (e.g. A-, B- and C-complexes) have been identified.

## Genes
* 128080777: U1 spliceosomal RNA [K14276]
* 128090158: U1 spliceosomal RNA [K14276]
* 128090164: U1 spliceosomal RNA [K14276]
* 128090169: U1 spliceosomal RNA [K14276]
* 128090173: U1 spliceosomal RNA [K14276]
* 128090177: U1 spliceosomal RNA [K14276]
* 128090182: U1 spliceosomal RNA [K14276]
* 128090202: U1 spliceosomal RNA [K14276]
* 128090253: U1 spliceosomal RNA [K14276]
* 128090281: U1 spliceosomal RNA [K14276]
* 128090282: U1 spliceosomal RNA [K14276]
* 128089821: U2 spliceosomal RNA [K14277]
* 128090187: U2 spliceosomal RNA [K14277]
* 128091973: U2 spliceosomal RNA [K14277]
* 128091974: U2 spliceosomal RNA [K14277]
* 128091975: U2 spliceosomal RNA [K14277]
* 128091976: U2 spliceosomal RNA [K14277]
* 128091977: U2 spliceosomal RNA [K14277]
* 128091978: U2 spliceosomal RNA [K14277]
* 128091979: U2 spliceosomal RNA [K14277]
* 128091980: U2 spliceosomal RNA [K14277]
* 128091981: U2 spliceosomal RNA [K14277]
* 128091982: U2 spliceosomal RNA [K14277]
* 128084176: U4 spliceosomal RNA [K14278]
* 128084178: U4 spliceosomal RNA [K14278]
* 128072864: U5 spliceosomal RNA [K14279]
* 128072876: U5 spliceosomal RNA [K14279]
* 128072883: U5 spliceosomal RNA [K14279]
* 128072884: U5 spliceosomal RNA [K14279]
* 128072885: U5 spliceosomal RNA [K14279]
* 128075019: U5 spliceosomal RNA [K14279]
* 128076580: U5 spliceosomal RNA [K14279]
* 128081254: U5 spliceosomal RNA [K14279]
* 128087452: U5 spliceosomal RNA [K14279]
* 128087453: U5 spliceosomal RNA [K14279]
* 128071838: U6 spliceosomal RNA [K14280]
* 128072050: U6 spliceosomal RNA [K14280]
* 128073004: U6 spliceosomal RNA [K14280]
* 128075027: U6 spliceosomal RNA [K14280]
* 128075028: U6 spliceosomal RNA [K14280]
* 128076581: U6 spliceosomal RNA [K14280]
* 128076582: U6 spliceosomal RNA [K14280]
* 128078789: U6 spliceosomal RNA [K14280]
* 128082845: U6 spliceosomal RNA [K14280]
* 128083306: U6 spliceosomal RNA [K14280]
* 128087428: U6 spliceosomal RNA [K14280]
* 128087950: U6 spliceosomal RNA [K14280]
* 128089823: U6 spliceosomal RNA [K14280]
* 128090194: U6 spliceosomal RNA [K14280]
* 128090213: U6 spliceosomal RNA [K14280]
* 128090465: U6 spliceosomal RNA [K14280]
* 128091653: U6 spliceosomal RNA [K14280]
* 128091654: U6 spliceosomal RNA [K14280]
* 128091655: U6 spliceosomal RNA [K14280]
* 128091656: U6 spliceosomal RNA [K14280]
* U2AF1 (128076503): splicing factor U2AF 35 kDa subunit isoform X1 [K12836]
* DDX46 (128084096): probable ATP-dependent RNA helicase DDX46 [K12811; EC 5.6.2.7]
* SNRNP200 (128071854): U5 small nuclear ribonucleoprotein 200 kDa helicase [K12854; EC 5.6.2.6]
* EFTUD2 (128088806): 116 kDa U5 small nuclear ribonucleoprotein component [K12852]
* CWC25 (128089048): pre-mRNA-splicing factor CWC25 homolog [K28450]
* YJU2 (128090422): splicing factor YJU2 [K28527]
* DHX38 (128082654): pre-mRNA-splicing factor ATP-dependent RNA helicase PRP16 [K12815; EC 5.6.2.6]
* CDC40 (128081954): pre-mRNA-processing factor 17 [K12816]
* PRPF18 (128079738): pre-mRNA-splicing factor 18 isoform X1 [K12817]
* SLU7 (128081609): pre-mRNA-splicing factor SLU7 isoform X1 [K12819]
* DHX8 (128091755): ATP-dependent RNA helicase DHX8 isoform X1 [K12818; EC 5.6.2.6]
* DHX15 (128080337): ATP-dependent RNA helicase DHX15 [K12820; EC 5.6.2.6]
* SNRPB (128080897): small nuclear ribonucleoprotein-associated proteins [K11086]
* SNRPD1 (128086052): small nuclear ribonucleoprotein Sm D1 [K11087]
* SNRPD3 (128084162): small nuclear ribonucleoprotein Sm D3 [K11088]
* SNRPE (128088103): small nuclear ribonucleoprotein E [K11097]
* SNRPF (128073066): small nuclear ribonucleoprotein F [K11098]
* SNRPG (128090195): small nuclear ribonucleoprotein G [K11099]
* SNRPC (128088121): U1 small nuclear ribonucleoprotein [K11095]
